Lipopolysaccharide Biosynthesis / Recycling in Sulfurospirillum arcachonense DSM 9755
Subsystem of EMBL GEMs Sulfurospirillum arcachonense DSM 9755, a genome-scale metabolic model of Sulfurospirillum arcachonense DSM 9755. It holds 34 reactions and 13 genes.
The model file names no subsystems; reactions are grouped by the subsystem or pathway that their identifiers have in BiGG, VMH, KEGG or MetaCyc, so a group may be only a fragment of its pathway.

- ATP [cytosol] + H2O [cytosol] + KDO(2)-lipid IV(A) [periplasm] => ADP [cytosol] + H+ [cytosol] + Phosphate [cytosol] + KDO(2)-lipid IV(A) [extracellular space]. KDO(2)-lipid IV A transport via ABC system (periplasm to extracellular), no gene assigned.
- D-Arabinose 5-phosphate + H2O + Phosphoenolpyruvate => 3-Deoxy-D-manno-octulosonate 8-phosphate + Phosphate in the cytosol. 3-deoxy -D-manno-octulosonic -acid 8-phosphate synthase (EC 2.5.1.55), encoded by WP_024954357.1.
- H2O + 3-Deoxy-D-manno-octulosonate 8-phosphate => 3-Deoxy-D-manno-2-octulosonate + Phosphate in the cytosol. 3-deoxy-manno-octulosonate-8-phosphatase (EC 3.1.3.45), encoded by WP_024955535.1.
- Sedoheptulose 7-phosphate => D-Glycero-D-manno-heptose 7-phosphate in the cytosol. Sedoheptulose 7-phosphate isomerase (EC 5.3.1.28), encoded by WP_024954280.1.
- ATP + D-Glycero-D-manno-heptose 7-phosphate => ADP + D-Glycero-D-manno-heptose 1,7-bisphosphate + H+ in the cytosol. D-glycero-D-manno-heptose 7-phosphate kinase, encoded by WP_024954279.1.
- D-Glycero-D-manno-heptose 1,7-bisphosphate + H2O => D-Glycero-D-manno-heptose 1-phosphate + Phosphate in the cytosol. D-glycero-D-manno-heptose 1,7-bisphosphate phosphatase, encoded by WP_024954278.1.
- ATP + D-Glycero-D-manno-heptose 1-phosphate + H+ => ADP-D-glycero-D-manno-heptose + Diphosphate in the cytosol. D-glycero-D-manno-hepose 1-phosphate adenyltransferase (EC 2.7.7.70), encoded by WP_024954279.1.
- ADP-D-glycero-D-manno-heptose => ADP-L-glycero-D-manno-heptose in the cytosol. ADP-D-glycero-D-manno-heptose epimerase (EC 5.1.3.20), encoded by WP_037940249.1.
- ADP-L-glycero-D-manno-heptose + KDO(2)-lipid (A) => ADP + H+ + Heptosyl-kdo2-lipidA in the cytosol. Heptosyltransferase I (LPS core synthesis) (EC 2.4), encoded by WP_024954290.1.
- ADP-L-glycero-D-manno-heptose + Heptosyl-kdo2-lipidA => ADP + H+ + Heptosyl-heptosyl-kdo2-lipidA in the cytosol. Heptosyltransferase II (LPS core synthesis) (EC 2), encoded by WP_037940252.1.
- ATP + Heptosyl-heptosyl-kdo2-lipidA => ADP + H+ + Phospho-heptosyl-heptosyl-kdo2-lipidA in the cytosol. LPS heptose kinase I (LPS core synthesis), no gene assigned.
- ADP-L-glycero-D-manno-heptose + Phospho-heptosyl-heptosyl-kdo2-lipidA => ADP + H+ + Heptosyl-phospho-heptosyl-heptosyl-kdo2-lipidA in the cytosol. Heptosyltransferase III (LPS core synthesis), no gene assigned.
- ATP + Heptosyl-phospho-heptosyl-heptosyl-kdo2-lipidA => ADP + H+ + Phospho-heptosyl-phospho-heptosyl-heptosyl-kdo2-lipidA in the cytosol. LPS heptose kinase II (LPS core synthesis), no gene assigned.
- CMP-3-deoxy-D-manno-octulosonate + Phospho-heptosyl-phospho-heptosyl-heptosyl-kdo2-lipidA => CMP + H+ + Kdo-phospho-heptosyl-phospho-heptosyl-heptosyl-kdo2-lipidA in the cytosol. 3-deoxy-D-manno-octulosonic acid transferase III (LPS core biosynthesis), no gene assigned.
- DTDP-L-rhamnose + Kdo-phospho-heptosyl-phospho-heptosyl-heptosyl-kdo2-lipidA => DTDP + H+ + Inner core oligosaccharide lipid A (E coli) in the cytosol. Rhamnosyltransferase I (LPS core biosynthesis), no gene assigned.
- Inner core oligosaccharide lipid A (E coli) + UDPglucose => Glucosyl-inner core oligosaccharide lipid A + H+ + UDP in the cytosol. Glucosyltransferase I (LPS core synthesis), no gene assigned.
- Glucosyl-inner core oligosaccharide lipid A + UDPglucose => Galactosyl-glucosyl-inner core oligosaccharide lipid A + H+ + UDP in the cytosol. Galactosyltransferase I (LPS core synthesis), no gene assigned.
- Galactosyl-glucosyl-inner core oligosaccharide lipid A + UDPglucose => Glucosyl-galactosyl-glucosyl-inner core oligosaccharide lipid A + H+ + UDP in the cytosol. Glucosyltransferase II (LPS core synthesis), no gene assigned.
- Glucosyl-galactosyl-glucosyl-inner core oligosaccharide lipid A + UDPglucose => Glucosyl-glucosyl-galactosyl-glucosyl-inner core oligosaccharide lipid A + H+ + UDP in the cytosol. Glucosyltransferase III (LPS core synthesis), no gene assigned.
- ADP-L-glycero-D-manno-heptose + Glucosyl-glucosyl-galactosyl-glucosyl-inner core oligosaccharide lipid A => ADP + Core oligosaccharide lipid A + H+ in the cytosol. Heptosyltransferase IV (LPS core synthesis) (EC 2.4.1.56), no gene assigned.
- ATP [cytosol] + Core oligosaccharide lipid A [cytosol] + H2O [cytosol] => ADP [cytosol] + H+ [cytosol] + Phosphate [cytosol] + Core oligosaccharide lipid A [periplasm]. Core oligosaccharide lipid A transport via ABC system (periplasm), encoded by WP_024955182.1.
- Core oligosaccharide lipid A [periplasm] => Core oligosaccharide lipid A [extracellular space]. Core oligosaccharide lipid A transport via vector (periplasm to extracellular), no gene assigned.
- (R)-3-Hydroxytetradecanoyl-[acyl-carrier protein] + UDP-N-acetyl-D-glucosamine <=> Acyl carrier protein + UDP-3-O-(3-hydroxytetradecanoyl)-N-acetylglucosamine in the cytosol. UDP-N-acetylglucosamine acyltransferase (EC 2.3.1.129), no gene assigned.
- H2O + UDP-3-O-(3-hydroxytetradecanoyl)-N-acetylglucosamine => Acetate + UDP-3-O-(3-hydroxytetradecanoyl)-D-glucosamine in the cytosol. UDP-3-O-acetylglucosamine deacetylase (EC 3.5.1.108), no gene assigned.
- (R)-3-Hydroxytetradecanoyl-[acyl-carrier protein] + UDP-3-O-(3-hydroxytetradecanoyl)-D-glucosamine => Acyl carrier protein + H+ + UDP-2,3-bis(3-hydroxytetradecanoyl)glucosamine in the cytosol. UDP-3-O-(3-hydroxymyristoyl)glucosamine acyltransferase (EC 2.3.1.191), no gene assigned.
- 2,3-Bis(3-hydroxytetradecanoyl)-beta-D-glucosaminyl 1-phosphate + UDP-2,3-bis(3-hydroxytetradecanoyl)glucosamine => H+ + Lipid A Disaccharide + UDP in the cytosol. Lipid A disaccaride synthase (EC 2.4.1.182), no gene assigned.
- ATP + Lipid A Disaccharide => ADP + H+ + 2,3,2'3'-Tetrakis(beta-hydroxymyristoyl)-D-glucosaminyl-1,6-beta-D-glucosamine 1,4'-bisphosphate in the cytosol. Tetraacyldisaccharide 4'kinase (EC 2.7.1.130), encoded by WP_024955335.1.
- CMP-3-deoxy-D-manno-octulosonate + 2,3,2'3'-Tetrakis(beta-hydroxymyristoyl)-D-glucosaminyl-1,6-beta-D-glucosamine 1,4'-bisphosphate => CMP + H+ + KDO-lipid IV(A) in the cytosol. 3-deoxy-D-manno-octulosonic acid transferase (EC 2.4.99.12), no gene assigned.
- CMP-3-deoxy-D-manno-octulosonate + KDO-lipid IV(A) => CMP + H+ + KDO(2)-lipid IV(A) in the cytosol. 3-deoxy-D-manno-octulosonic acid transferase (EC 2.4.99.13), no gene assigned.
- Dodecanoyl-ACP (n-C12:0ACP) + KDO(2)-lipid IV(A) => Acyl carrier protein + KDO(2)-lipid IV(A) with laurate in the cytosol. Endotoxin Synthesis (lauroyl transferase) (EC 2.3.1.241), encoded by WP_024954293.1.
- KDO(2)-lipid IV(A) with laurate + Myristoyl-ACP (n-C14:0ACP) => Acyl carrier protein + KDO(2)-lipid (A) in the cytosol. Endotoxin Synthesis (myristoyl transferase) (EC 2.3.1.243), no gene assigned.
- ATP [cytosol] + H2O [cytosol] + KDO(2)-lipid (A) [cytosol] => ADP [cytosol] + H+ [cytosol] + Phosphate [cytosol] + KDO(2)-lipid (A) [periplasm]. Lipid A transport via ABC system (periplasm), encoded by WP_024954648.1 or WP_024955182.1.
- KDO(2)-lipid (A) [periplasm] => KDO(2)-lipid (A) [extracellular space]. Lipid A transport via vector (periplasm to extracellular), no gene assigned.
- H2O + UDP-2,3-bis(3-hydroxytetradecanoyl)glucosamine => 2 H+ + 2,3-Bis(3-hydroxytetradecanoyl)-beta-D-glucosaminyl 1-phosphate + UMP in the cytosol. UDP-sugar hydrolase (EC 3.6.1.54), encoded by WP_024954976.1.